A KEGG organism pathway
Organism: Sphingomonas rhizophila (Prokaryotes > Bacteria > Alphaproteobacteria > Sphingomonas)
Derived from the reference map by orthology, which does not show that the pathway is active here.

## Reaction sequence 1
1) L-Serine => O-Acetyl-L-serine. L-Serine + Acetyl-CoA <=> O-Acetyl-L-serine + CoA (R00586, EC 2.3.1.30). Catalysed by serine O-acetyltransferase: H9L12_07550.
2) O-Acetyl-L-serine + Hydrogen sulfide => L-Cysteine. O-Acetyl-L-serine + Hydrogen sulfide <=> L-Cysteine + Acetate (R00897, EC 2.5.1.47). Catalysed by cysteine synthase: cysK (H9L12_02485).

## Reaction sequence 2 (genes listed for only part of it)
1) S,S-Dimethyl-beta-propiothetin => 3-(Methylthio)propanoate. Reaction R10333. No gene is listed for this step.
2) 3-(Methylthio)propanoate => 3-(Methylthio)propanoyl-CoA. ATP + 3-(Methylthio)propanoate + CoA <=> AMP + Diphosphate + 3-(Methylthio)propanoyl-CoA (R10820, EC 6.2.1.44). Catalysed by 3-(methylthio)propionyl---CoA ligase: H9L12_00910.
3) 3-(Methylthio)propanoyl-CoA => 3-(Methylthio)acryloyl-CoA. 3-(Methylthio)propanoyl-CoA + Acceptor <=> 3-(Methylthio)acryloyl-CoA + Reduced acceptor (R11130, EC 1.3.99.41). Catalysed by 3-(methylsulfanyl)propanoyl-CoA dehydrogenase: H9L12_02475, H9L12_03715.
4) 3-(Methylthio)acryloyl-CoA => Methanethiol + Acetaldehyde. Reaction R10936. No gene is listed for this step.

## Further reactions
Sulfate <=> Adenylyl sulfate. ATP + Sulfate <=> Diphosphate + Adenylyl sulfate (R00529, EC 2.7.7.4). Catalysed by bifunctional enzyme CysN/CysC: cysN (H9L12_04335); sulfate adenylyltransferase subunit 2: cysD (H9L12_04340).
Adenylyl sulfate => 3'-Phosphoadenylyl sulfate. ATP + Adenylyl sulfate <=> ADP + 3'-Phosphoadenylyl sulfate (R00509, EC 2.7.1.25). Catalysed by bifunctional enzyme CysN/CysC: cysN.
3'-Phosphoadenylyl sulfate => Adenylyl sulfate. 3'-Phosphoadenylyl sulfate + H2O <=> Adenylyl sulfate + Orthophosphate (R00508, EC 3.1.3.7). Catalysed by 3'(2'), 5'-bisphosphate nucleotidase: cysQ (H9L12_07225).
Methanethiol => Dimethyl sulfide. S-Adenosyl-L-methionine + Methanethiol <=> S-Adenosyl-L-homocysteine + Dimethyl sulfide (R11546, EC 2.1.1.334). Catalysed by methanethiol S-methyltransferase: H9L12_11025.
L-Homoserine => O-Succinyl-L-homoserine. Succinyl-CoA + L-Homoserine <=> CoA + O-Succinyl-L-homoserine (R01777, EC 2.3.1.46). Catalysed by homoserine O-acetyltransferase/O-succinyltransferase: H9L12_02350.

This pathway is Sulfur metabolism - Sphingomonas rhizophila.
KEGG pathway srhi00920
Class: Metabolism > Energy metabolism

## Modules complete in this genome
Cysteine biosynthesis, serine => cysteine (M00021)
